A KEGG organism pathway
Organism: Dickeya fangzhongdai DSM 101947 (Prokaryotes > Bacteria > Enterobacteria > Dickeya)
Genes are placed on KEGG's reference pathway by orthology. The organism may not use every step.

## Reaction sequence 1
1) D-Glucose 1-phosphate => dTDP-glucose. dTTP + D-Glucose 1-phosphate <=> Diphosphate + dTDP-glucose (R02328, EC 2.7.7.24). Catalysed by glucose-1-phosphate thymidylyltransferase: rfbA (CVE23_07175).
2) dTDP-glucose => dTDP-4-oxo-6-deoxy-D-glucose. dTDP-glucose <=> dTDP-4-oxo-6-deoxy-D-glucose + H2O (R06513, EC 4.2.1.46). Catalysed by dTDP-glucose 4,6-dehydratase: CVE23_07170.
3) dTDP-4-oxo-6-deoxy-D-glucose <=> dTDP-4-dehydro-beta-L-rhamnose (R06514, EC 5.1.3.13). Catalysed by dTDP-4-dehydrorhamnose 3,5-epimerase: rfbC (CVE23_07180).
4) dTDP-4-dehydro-beta-L-rhamnose => dTDP-L-rhamnose. dTDP-L-rhamnose + NADP+ <=> dTDP-4-dehydro-beta-L-rhamnose + NADPH + H+ (R02777, EC 1.1.1.133). Catalysed by dTDP-4-dehydrorhamnose reductase: rfbD (CVE23_07185).

## Further reactions
* D-Glucose 1-phosphate <=> D-Glucose 6-phosphate (R08639, EC 5.4.2.2). Catalysed by phosphoglucomutase: CVE23_06765.
* 1D-myo-Inositol 3-phosphate => myo-Inositol. 1D-myo-Inositol 3-phosphate + H2O <=> myo-Inositol + Orthophosphate (R01187, EC 3.1.3.25). Catalysed by myo-inositol-1(or 4)-monophosphatase: CVE23_11395, CVE23_16395.
* myo-Inositol => 2,4,6/3,5-Pentahydroxycyclohexanone. myo-Inositol + NAD+ <=> 2,4,6/3,5-Pentahydroxycyclohexanone + NADH + H+ (R01183, EC 1.1.1.18). Catalysed by myo-inositol 2-dehydrogenase / D-chiro-inositol 1-dehydrogenase: iolG (CVE23_04270).
* D-Glucose => D-Glucose 6-phosphate. ATP + D-Glucose <=> ADP + D-Glucose 6-phosphate (R00299, EC 2.7.1.2). Catalysed by glucokinase: CVE23_00185.

## Compounds on the reference map, across all species
D-Glucose; D-Glucose 6-phosphate; D-Glucose 1-phosphate; myo-Inositol; Streptomycin; dTDP-4-dehydro-beta-L-rhamnose; 2,4,6/3,5-Pentahydroxycyclohexanone; dTDP-glucose; Streptidine 6-phosphate; Streptomycin 6-phosphate; 1-Amino-1-deoxy-scyllo-inositol; Dihydrostreptomycin 6-phosphate; 1-Amino-1-deoxy-scyllo-inositol 4-phosphate; 1-Guanidino-1-deoxy-scyllo-inositol 4-phosphate; 1D-1-Guanidino-3-amino-1,3-dideoxy-scyllo-inositol; dTDP-L-rhamnose; dTDP-L-dihydrostreptose; 1D-myo-Inositol 3-phosphate; 1-Guanidino-1-deoxy-scyllo-inositol; 1D-1-Guanidino-1-deoxy-3-dehydro-scyllo-inositol; O-(1->4)-alpha-L-Dihydrostreptosyl-streptidine 6-phosphate; NDP-N-methyl-L-glucosamine; N1-Amidinostreptamine 6-phosphate; dTDP-4-oxo-6-deoxy-D-glucose

Name of this pathway: Streptomycin biosynthesis - Dickeya fangzhongdai DSM 101947
KEGG pathway dfn00521
Class: Metabolism > Biosynthesis of other secondary metabolites

Streptomycin is an aminocyclitol-aminoglycoside antibiotic produced by Streptomyces griseus. Streptomycin consists of aminocyclitol (streptidine), 6-deoxyhexose (streptose), and N-methyl-L-glucosamine moieties, which are formed by independent biosynthetic pathways. All of the moieties are derived from D-glucose. The streptidine moiety is synthesized via myo-inositol, which is then oxidized at C-1 and transaminated to give scyllo-inosamine. After phosphorylation, the compound is transamidinated by arginine. The same procedure is repeated at the C-3 position. The streptose moiety is made from D-glucose via a dTDP-glucose pathway. The exact biosynthetic route for the N-methyl-L-glucosamine moiety is unknown, though the biosynthetic gene cluster have been proposed.

## Modules complete in this genome
* dTDP-L-Rha biosynthesis, Glc-1P => dTDP-L-Rha (M00793)

## Drugs
* Streptomycin (INN)

## Related pathways
* Polyketide sugar unit biosynthesis
